A KEGG organism pathway
Organism: Desulfurococcus amylolyticus 1221n (Prokaryotes > Archaea > Thermoproteota > Desulfurococcus)
Derived from the reference map by orthology, which does not show that the pathway is active here.

Genes:
DKAM_1152: preprotein translocase subunit SecY [K03076]
DKAM_1107: Probable signal recognition particle protein [K03110]
DKAM_1410: GTP-binding signal recognition particle SRP54, G-domain protein [K03106; EC 3.6.5.4]

This pathway is Bacterial secretion system - Desulfurococcus amylolyticus 1221n.
KEGG pathway dka03070
Class: Environmental Information Processing > Membrane transport
